Glutamate metabolism in Enterococcus devriesei DSM 22802
Subsystem of EMBL GEMs Enterococcus devriesei DSM 22802, a genome-scale metabolic model of Enterococcus devriesei DSM 22802. It holds 5 reactions and 5 genes.
The model file names no subsystems; reactions are grouped by the subsystem or pathway that their identifiers have in BiGG, VMH, KEGG or MetaCyc, so a group may be only a fragment of its pathway.

1. Glutamine synthetase, EC 6.3.1.2
   ATP + L-Glutamate + Ammonium => ADP + L-Glutamine + H+ + Phosphate  (cytosol)
   Genes: glnA [WP_071861056_1]

2. Glutamate synthase  NADH2, EC 1.4.1.14
   2-Oxoglutarate + L-Glutamine + H+ + NADH => 2 L-Glutamate + NAD+  (cytosol)
   Genes: ACWOEV_RS00765 [WP_071860885_1]

3. Glutamate Decarboxylase, EC 4.1.1.15
   L-Glutamate + H+ => 4-Aminobutanoate + CO2  (cytosol)
   Genes: ACWOEV_RS04340 [WP_071862054_1]

4. Glutamate dehydrogenase (NADP), EC 1.4.1.4
   L-Glutamate + H2O + NADP+ <=> 2-Oxoglutarate + H+ + NADPH + Ammonium  (cytosol)
   Genes: gdhA [WP_071862835_1]

5. Glutamate synthase (NADPH), EC 1.4.1.13
   2-Oxoglutarate + L-Glutamine + H+ + NADPH => 2 L-Glutamate + NADP+  (cytosol)
   Genes: gltB [WP_071860884_1] and ACWOEV_RS00765 [WP_071860885_1]